# Nucleotide excision repair - Methylocystis parvus
KEGG pathway mpar03420
Organism: Methylocystis parvus (Prokaryotes > Bacteria > Alphaproteobacteria > Methylocystis)
Derived from the reference map by orthology, which does not show that the pathway is active here.
Only part of this genome's gene assignments is listed here.
Class: Genetic Information Processing > Replication and repair

Genes:
- ligA (F7D14_02790): NAD-dependent DNA ligase LigA [K01972; EC 6.5.1.2]
- polA (F7D14_02445): DNA polymerase I [K02335; EC 2.7.7.7]
- F7D14_01260: ATP-dependent helicase [K03657; EC 5.6.2.4]
- F7D14_07065: ATP-dependent helicase [K03657; EC 5.6.2.4]
- F7D14_09235: AAA family ATPase [K03657; EC 5.6.2.4]
- uvrA (F7D14_18490): excinuclease ABC subunit UvrA [K03701]
- uvrB (F7D14_14470): excinuclease ABC subunit UvrB [K03702]
- uvrC (F7D14_14600): excinuclease ABC subunit UvrC [K03703]
- mfd (F7D14_10510): transcription-repair coupling factor [K03723; EC 5.6.2.4]
